Organism: Helicobacter pylori Shi470
Category: Metabolic
Propagated by homology from PW002096

## Compounds and other labels in the diagram
2(α-D-Mannosyl)-D-glycerate; 2-O-(6-Phospho-α-mannosyl)-D-glycerate; 2-Phospho-D-glyceric acid; Adenosine diphosphate; Adenosine triphosphate; Gluconeogenesis; Glyceric acid; Hydrogen Ion; L-Malic acid; Mannose 6-phosphate; Water

## Description
2-O-α-Mannosyl-D-glycerate (MG; also named as Alpha-Mannosylglycerate) is an organic compound that will affect the osmosis in hyperthermophilic archaea and bacteria. In E.coli, 2-O-α-mannosyl-D-glycerate PTS permease (mngA) import MG into cell, and then phosphorylate MG to 2-O-(6-phospho-α-mannosyl)-D-glycerate by phosphocarrier protein HPr. 2-O-(6-phospho-α-mannosyl)-D-glycerate is converted to glyceric acid as well as mannose 6-phosphate by alpha-mannosidase mngB. Finally, glyceric acid is catalyzed to 2-Phospho-D-glyceric acid with ATP as energy source by Glycerate kinase 2. E.coli can't use MG as osmotic stress protection, but it can use MG as a carbon source.

Pathway: 2-O-alpha-Mannosyl-D-glycerate Degradation (PW508730)